Organism: Acinetobacter pseudolwoffii. Proteins placed by automatic annotation (unreviewed entries).

Sub-pathway: 5-aminolevulinate from L-glutamyl-tRNA(Glu)
Step 1 of 2: glutamyl-tRNA reductase (EC 1.2.1.70). Genes: hemA (F906_00635, N9KTP9)
  (S)-4-amino-5-oxopentanoate + tRNA(Glu) + NADP(+) = L-glutamyl-tRNA(Glu) + NADPH + H(+) [RHEA:12344]
Step 2 of 2: glutamate-1-semialdehyde 2,1-aminomutase (EC 5.4.3.8). Genes: hemL (F906_01567, N9KR55)
  (S)-4-amino-5-oxopentanoate = 5-aminolevulinate [RHEA:14265]

Sub-pathway: coproporphyrinogen-III from 5-aminolevulinate
Step 1 of 4: porphobilinogen synthase (EC 4.2.1.24). Genes: F906_02009 (N9M8E1)
  2 5-aminolevulinate = porphobilinogen + 2 H2O + H(+) [RHEA:24064]
Step 2 of 4: hydroxymethylbilane synthase (EC 2.5.1.61). Genes: hemC (F906_02450, N9KNJ5)
  4 porphobilinogen + H2O = hydroxymethylbilane + 4 NH4(+) [RHEA:13185]
Step 3 of 4: uroporphyrinogen-III synthase (EC 4.2.1.75). Genes: F906_02449 (N9M4M8)
  hydroxymethylbilane = uroporphyrinogen III + H2O [RHEA:18965]
Step 4 of 4: uroporphyrinogen decarboxylase (EC 4.1.1.37). Genes: hemE (F906_01756, N9KRT8)
  uroporphyrinogen III + 4 H(+) = coproporphyrinogen III + 4 CO2 [RHEA:19865]

Sub-pathway: protoporphyrinogen-IX from coproporphyrinogen-III (AdoMet route)
Step 1 of 1: coproporphyrinogen dehydrogenase (EC 1.3.98.3). Genes: F906_00219 (N9M5B5)
  coproporphyrinogen III + 2 S-adenosyl-L-methionine = protoporphyrinogen IX + 2 5'-deoxyadenosine + 2 L-methionine + 2 CO2 [RHEA:15425]

Sub-pathway: protoporphyrinogen-IX from coproporphyrinogen-III (O2 route)
Step 1 of 1: coproporphyrinogen oxidase (EC 1.3.3.3). Genes: hemF (F906_00220, N9MCA2)
  coproporphyrinogen III + O2 + 2 H(+) = protoporphyrinogen IX + 2 CO2 + 2 H2O [RHEA:18257]

Sub-pathway: protoporphyrin-IX from protoporphyrinogen-IX
Step 1 of 1. Genes: F906_02048 (N9M1N9)
  protoporphyrinogen IX + 3 A = protoporphyrin IX + 3 AH2 [RHEA:62000]

Pathway: protoporphyrin-IX biosynthesis (porphyrin-containing compound metabolism) in Acinetobacter pseudolwoffii.
